# Biotin metabolism - Secundilactobacillus malefermentans
KEGG pathway lmae00780
Organism: Secundilactobacillus malefermentans (Prokaryotes > Bacteria > Bacilli > Secundilactobacillus)
Genes are placed on KEGG's reference pathway by orthology. The organism may not use every step.
Only part of this genome's gene assignments is listed here.
Class: Metabolism > Metabolism of cofactors and vitamins

Biotin (vitamin H or vitamin B7) is the essential cofactor of biotin-dependent carboxylases, such as pyruvate carboxylase and acetyl-CoA carboxylase. Mammals cannot synthesize biotin, while in bacteria, fungi, and plants it is synthesized from pimelate thioester through different pathways. In E. coli and many organisms, pimelate thioester is derived from malonyl-ACP. The pathway starts with the methylation to malonyl-ACP methyl ester, followed by the fatty acid chain elongation cycle to form pimeloyl-ACP methyl ester, which is then demethylated to form pimeloyl-ACP. Pimeloyl-ACP is converted to biotin through the final four steps in the biotin bicyclic ring assembly, which are conserved among biotin-producing organisms. In B. subtilis, biotin is derived from pimeloyl-ACP formed by oxidative cleavage of long-chain acyl-ACPs. Some bacteria synthesize biotin from pimeloyl-CoA derived from pimelate. Biotin is covalently attached to biotin-dependent carboxylase by biotin protein ligase, also known as holocarboxylase synthase in mammals, to form an active holocarboxylase. After degradation of the biotinylated carboxylase into biocytin, it is further degraded by biotinidase to release free biotin, which is recycled in holocarboxylase synthesis. Biotin is catabolized by beta-oxidation of the valeric acid side chain or oxidation of sulfur in the heterocyclic ring.

Reactions:
- 3-Ketoglutaryl-[acp] methyl ester => 3-Hydroxyglutaryl-[acp] methyl ester. 3-Ketoglutaryl-[acp] methyl ester + NADPH + H+ <=> 3-Hydroxyglutaryl-[acp] methyl ester + NADP+ (R10116, EC 1.1.1.100). Catalysed by 3-oxoacyl-[acyl-carrier protein] reductase: FGL90_10065.
- 3-Ketopimeloyl-[acp] methyl ester => 3-Hydroxypimeloyl-[acp] methyl ester. 3-Ketopimeloyl-[acp] methyl ester + NADPH + H+ <=> 3-Hydroxypimeloyl-[acp] methyl ester + NADP+ (R10120, EC 1.1.1.100). Catalysed by 3-oxoacyl-[acyl-carrier protein] reductase: FGL90_10065.
